Organism: Chinchilla lanigera
Source: Rat Genome Database Pathway Ontology annotations
Evidence codes: ISO sequence orthology

Genes annotated directly: ISO from SMPDB (16):
Erp29, Top1, Dnajb11, Abcc2, Pdia6, Hsp90b1, Hyou1, Hspa5, Ppib, Sdf2l1, Pdia2, Abcc1, Abcg2, Abcb1, Bche, Pdia4

Pathway: irinotecan pharmacodynamics pathway
The pathway of irinotecan-target interactions and of the biochemical or physiological responses to drug. Irinotecan is a DNA topoisomerase I inhibitor used in the treatment of several types of cancer. Genetic variations can cause differences in the response of the organism to the drug.
Identifier: PW:0001226
Parent terms: is a irinotecan drug pathway
